Inorganic nutrients metabolism

Organism: Lathyrus sativus
Source: Plant Reactome R-LST-5368291; GO: metabolic process (GO:0008152)

Inferred computationally, by protein orthology, from the curated rice pathway; names of forms and residue numbers follow that pathway's proteins.

Part of: Metabolism and regulation
Contains the pathways:
- Ammonia assimilation cycle
- Cyanate degradation
- Nitrate assimilation
- Sulfate activation for sulfonation
- Thiosulfate disproportionation III (rhodanese)
- Response to iron deficiency

Genes (sub-pathways included) (51): gene-LATHSAT_LOCUS12645, gene-LATHSAT_LOCUS13128, gene-LATHSAT_LOCUS13226, gene-LATHSAT_LOCUS14784, gene-LATHSAT_LOCUS18099, gene-LATHSAT_LOCUS18101, gene-LATHSAT_LOCUS18102, gene-LATHSAT_LOCUS18942, gene-LATHSAT_LOCUS19424, gene-LATHSAT_LOCUS196, gene-LATHSAT_LOCUS19779, gene-LATHSAT_LOCUS19887, gene-LATHSAT_LOCUS19900, gene-LATHSAT_LOCUS20314, gene-LATHSAT_LOCUS20448, gene-LATHSAT_LOCUS20449, gene-LATHSAT_LOCUS20684, gene-LATHSAT_LOCUS22968, gene-LATHSAT_LOCUS22969, gene-LATHSAT_LOCUS22990, gene-LATHSAT_LOCUS23047, gene-LATHSAT_LOCUS23404, gene-LATHSAT_LOCUS23411, gene-LATHSAT_LOCUS23736, gene-LATHSAT_LOCUS24049, gene-LATHSAT_LOCUS24050, gene-LATHSAT_LOCUS24051, gene-LATHSAT_LOCUS24052, gene-LATHSAT_LOCUS24053, gene-LATHSAT_LOCUS24105, gene-LATHSAT_LOCUS24106, gene-LATHSAT_LOCUS24107, gene-LATHSAT_LOCUS24108, gene-LATHSAT_LOCUS24109, gene-LATHSAT_LOCUS24111, gene-LATHSAT_LOCUS24112, gene-LATHSAT_LOCUS24113, gene-LATHSAT_LOCUS24795, gene-LATHSAT_LOCUS25084, gene-LATHSAT_LOCUS26052, gene-LATHSAT_LOCUS28030, gene-LATHSAT_LOCUS2974, gene-LATHSAT_LOCUS3261, gene-LATHSAT_LOCUS3849, gene-LATHSAT_LOCUS4227, gene-LATHSAT_LOCUS4332, gene-LATHSAT_LOCUS6356, gene-LATHSAT_LOCUS6733, gene-LATHSAT_LOCUS6904, gene-LATHSAT_LOCUS7286, gene-LATHSAT_LOCUS836